# GABAergic synapse - Hyaena hyaena (striped hyena)
KEGG pathway hhv04727
Organism: Hyaena hyaena (striped hyena) (Eukaryotes > Animals > Mammals > Carnivora)
Genes are placed on KEGG's reference pathway by orthology. The organism may not use every step.
Class: Organismal Systems > Nervous system

Gamma aminobutyric acid (GABA) is the most abundant inhibitory neurotransmitter in the mammalian central nervous system (CNS). When released in the synaptic cleft, GABA binds to three major classes of receptors: GABAA, GABAB, and GABAC receptors. GABAA and GABAC receptors are ionotropic and mediate fast GABA responses by triggering chloride channel openings, while GABAB receptors are metabotropic and mediate slower GABA responses by activating G-proteins and influencing second messenger systems. GABAA receptors, the major sites for fast inhibitory neurotransmission in the CNS, are regulated by phosphorylation mechanisms, affecting both their functional properties and their cell surface mobility and trafficking. GABA release by the presynaptic terminal is negatively regulated by GABAB autoreceptors, and is cleared from the extracellular space by GABA transporters (GATs) located either on the presynaptic terminal or neighboring glial cells.

Interactions and regulation (reference wiring, genes placed by orthology)
- TRAK2 binds GABRA4 group (GABRA4, GABRA2, GABRA5, GABRA1, GABRA6, GABRA3, GABRB1, GABRB3, GABRD, GABRE, GABRG1, GABRG3, GABRG2, GABRP, GABRQ, 120221788 [GABRB]).
- GABRA4 group binds PLCL1.
- GABRA4 group binds HAP1.
- GABARAPL1/GABARAP/GABARAPL2 binds GABRA4 group.
- GABRA4 group binds NSF.
- 4-Aminobutanoate activates GABBR2/GABBR1, GABRA4 group and GABRR3/GABRR2/GABRR1.
- GABBR2/GABBR1 activates GNAI2 group (GNAI2, GNAI3, GNAI1, GNAO1, GNB1, GNB2, GNB3, GNB4, GNB5, GNG2, GNG3, GNG4, GNG5, GNG7, GNG10, GNG11, GNG12, GNG14, GNG13, GNGT1, GNGT2, 120244574 [GNG5]).
- GNAI2 group inhibits ADCY1 group (ADCY1, ADCY2, ADCY3, ADCY4, ADCY5, ADCY6, ADCY7, ADCY8, ADCY9) and CACNA1A/CACNA1B.
- ADCY1 group activates 3',5'-Cyclic AMP.
- 3',5'-Cyclic AMP activates PRKACB/PRKACA.
- GABRA4 group binds GPHN.
- GNAI2 group activates KCNJ6.
- GNAI2 group inhibits CACNA1A group (CACNA1A, CACNA1B, CACNA1C, CACNA1D, CACNA1F, CACNA1S).

Genes
- SLC38A1 (120239022): sodium-coupled neutral amino acid transporter 1 isoform X1 [K14990]
- SLC38A2 (120239014): sodium-coupled neutral amino acid transporter 2 isoform X1 [K14207]
- GLS (120233449): glutaminase kidney isoform, mitochondrial isoform X1 [K01425; EC 3.5.1.2]
- GLS2 (120219931): glutaminase liver isoform, mitochondrial isoform X1 [K01425; EC 3.5.1.2]
- GAD1 (120222594): glutamate decarboxylase 1 [K01580; EC 4.1.1.15]
- GAD2 (120222620): glutamate decarboxylase 2 [K01580; EC 4.1.1.15]
- 120230791: glutamate decarboxylase [K01580; EC 4.1.1.15]
- 120223570: glutamate decarboxylase [K01580; EC 4.1.1.15]
- SLC32A1 (120228616): vesicular inhibitory amino acid transporter [K15015]
- ABAT (120239832): 4-aminobutyrate aminotransferase, mitochondrial [K13524; EC 2.6.1.19, 2.6.1.22]
- GABRA4 (120220953): gamma-aminobutyric acid receptor subunit alpha-4 [K05175]
- GABRA2 (120220955): gamma-aminobutyric acid receptor subunit alpha-2 isoform X1 [K05175]
- GABRA5 (120220993): gamma-aminobutyric acid receptor subunit alpha-5 [K05175]
- GABRA1 (120221784): gamma-aminobutyric acid receptor subunit alpha-1 [K05175]
- GABRA6 (120221787): gamma-aminobutyric acid receptor subunit alpha-6 [K05175]
- GABRA3 (120222748): gamma-aminobutyric acid receptor subunit alpha-3 [K05175]
- GABRB1 (120237697): gamma-aminobutyric acid receptor subunit beta-1 [K05181]
- GABRB3 (120226150): gamma-aminobutyric acid receptor subunit beta-3 [K05181]
- 120221788: gamma-aminobutyric acid receptor subunit beta-2 isoform X1 [K05181]
- GABRG1 (120220954): gamma-aminobutyric acid receptor subunit gamma-1 [K05186]
- GABRG3 (120220987): gamma-aminobutyric acid receptor subunit gamma-3 isoform X1 [K05186]
- GABRG2 (120221786): gamma-aminobutyric acid receptor subunit gamma-2 [K05186]
- GABRD (120242506): gamma-aminobutyric acid receptor subunit delta isoform X1 [K05184]
- GABRE (120243652): gamma-aminobutyric acid receptor subunit epsilon [K05185]
- GABRQ (120222742): gamma-aminobutyric acid receptor subunit theta [K05192]
- GABRP (120234074): gamma-aminobutyric acid receptor subunit pi isoform X1 [K05189]
- PRKACB (120241649): cAMP-dependent protein kinase catalytic subunit beta isoform X1 [K04345; EC 2.7.11.11]
- PRKACA (120245321): cAMP-dependent protein kinase catalytic subunit alpha isoform X1 [K04345; EC 2.7.11.11]
- SRC (120228611): proto-oncogene tyrosine-protein kinase Src [K05704; EC 2.7.10.2]
- PRKCA (120234190): protein kinase C alpha type [K02677; EC 2.7.11.13]
- PRKCB (120233260): protein kinase C beta type isoform X1 [K19662; EC 2.7.11.13]
- PRKCG (120239766): protein kinase C gamma type [K19663; EC 2.7.11.13]
- HAP1 (120248402): LOW QUALITY PROTEIN: huntingtin-associated protein 1 [K04647]
- GABARAPL1 (120224079): gamma-aminobutyric acid receptor-associated protein-like 1 isoform X1 [K08341]
- GABARAP (120231447): gamma-aminobutyric acid receptor-associated protein [K08341]
- GABARAPL2 (120248210): gamma-aminobutyric acid receptor-associated protein-like 2 [K08341]
- NSF (120244259): vesicle-fusing ATPase isoform X1 [K06027; EC 3.6.4.6]
- TRAK2 (120220690): trafficking kinesin-binding protein 2 [K15374]
- PLCL1 (120222078): inactive phospholipase C-like protein 1 [K15375]
- GPHN (120237437): gephyrin [K15376; EC 2.10.1.1, 2.7.7.75]
- SLC12A5 (120243318): solute carrier family 12 member 5 [K23967]
- GABRR3 (120223759): gamma-aminobutyric acid receptor subunit rho-3 isoform X1 [K05190]
- GABRR2 (120231882): gamma-aminobutyric acid receptor subunit rho-2 [K05190]
- GABRR1 (120231888): gamma-aminobutyric acid receptor subunit rho-1 isoform X1 [K05190]
- CACNA1A (120245276): voltage-dependent P/Q-type calcium channel subunit alpha-1A isoform X1 [K04344]
- CACNA1B (120222772): voltage-dependent N-type calcium channel subunit alpha-1B [K04849]
- CACNA1C (120243774): voltage-dependent L-type calcium channel subunit alpha-1C [K04850]
- CACNA1D (120239388): voltage-dependent L-type calcium channel subunit alpha-1D isoform X1 [K04851]
- CACNA1F (120221013): voltage-dependent L-type calcium channel subunit alpha-1F [K04853]
- CACNA1S (120228884): voltage-dependent L-type calcium channel subunit alpha-1S [K04857]
- GABBR2 (120233517): gamma-aminobutyric acid type B receptor subunit 2 [K04615]
- GABBR1 (120226573): gamma-aminobutyric acid type B receptor subunit 1 isoform X1 [K04615]
- GNAI2 (120229291): guanine nucleotide-binding protein G(i) subunit alpha-2 [K04630]
- GNAI3 (120244506): guanine nucleotide-binding protein G(i) subunit alpha [K04630]
- GNAI1 (120245414): guanine nucleotide-binding protein G(i) subunit alpha-1 [K04630]
- GNAO1 (120232146): guanine nucleotide-binding protein G(o) subunit alpha isoform X1 [K04534]
- GNB1 (120242569): guanine nucleotide-binding protein G(I)/G(S)/G(T) subunit beta-1 [K04536]
- GNB2 (120223690): guanine nucleotide-binding protein G(I)/G(S)/G(T) subunit beta-2 isoform X1 [K04537]
- GNB3 (120220432): guanine nucleotide-binding protein G(I)/G(S)/G(T) subunit beta-3 [K07825]
- GNB4 (120246690): guanine nucleotide-binding protein subunit beta-4 [K04538]
- GNB5 (120235024): guanine nucleotide-binding protein subunit beta-5 isoform X1 [K04539]
- GNG2 (120247989): guanine nucleotide-binding protein G(I)/G(S)/G(O) subunit gamma-2 [K07826]
- GNG3 (120249175): guanine nucleotide-binding protein G(I)/G(S)/G(O) subunit gamma-3 [K04540]
- GNG4 (120241831): guanine nucleotide-binding protein G(I)/G(S)/G(O) subunit gamma-4 [K04541]
- GNG5 (120241642): guanine nucleotide-binding protein G(I)/G(S)/G(O) subunit gamma-5 [K04542]
- 120244574: guanine nucleotide-binding protein G(I)/G(S)/G(O) subunit gamma-5-like [K04542]
- GNG7 (120242329): guanine nucleotide-binding protein G(I)/G(S)/G(O) subunit gamma-7 [K04543]
- GNG10 (120237008): guanine nucleotide-binding protein G(I)/G(S)/G(O) subunit gamma-10 [K04545]
- GNG11 (120234397): guanine nucleotide-binding protein G(I)/G(S)/G(O) subunit gamma-11 [K04546]
- GNG12 (120220331): guanine nucleotide-binding protein G(I)/G(S)/G(O) subunit gamma-12 [K04347]
- GNG14 (120245305): putative guanine nucleotide-binding protein G(I)/G(S)/G(O) subunit gamma-14 [K04347]
- GNG13 (120241598): guanine nucleotide-binding protein G(I)/G(S)/G(O) subunit gamma-13 [K04547]
- GNGT1 (120234413): guanine nucleotide-binding protein G(T) subunit gamma-T1 isoform X1 [K04548]
- GNGT2 (120229112): guanine nucleotide-binding protein G(I)/G(S)/G(O) subunit gamma-T2 [K04549]
- ADCY1 (120238897): adenylate cyclase type 1 [K08041; EC 4.6.1.1]
- ADCY2 (120225093): adenylate cyclase type 2 [K08042; EC 4.6.1.1]
- ADCY3 (120235801): LOW QUALITY PROTEIN: adenylate cyclase type 3 [K08043; EC 4.6.1.1]
- ADCY4 (120247005): adenylate cyclase type 4 [K08044; EC 4.6.1.1]
- ADCY5 (120237362): adenylate cyclase type 5 isoform X1 [K08045; EC 4.6.1.1]
- ADCY6 (120223032): adenylate cyclase type 6 isoform X1 [K08046; EC 4.6.1.1]
- ADCY7 (120238226): adenylate cyclase type 7 isoform X1 [K08047; EC 4.6.1.1]
- ADCY8 (120221853): adenylate cyclase type 8 [K08048; EC 4.6.1.1]
- ADCY9 (120236476): adenylate cyclase type 9 [K08049; EC 4.6.1.1]
- KCNJ6 (120230240): G protein-activated inward rectifier potassium channel 2 [K05000]
- SLC6A1 (120231329): sodium- and chloride-dependent GABA transporter 1 [K05034]
- SLC6A13 (120234489): sodium- and chloride-dependent GABA transporter 2 isoform X1 [K05046]
- SLC6A11 (120231336): sodium- and chloride-dependent GABA transporter 3 [K05044]
- SLC6A12 (120234448): sodium- and chloride-dependent betaine transporter [K05045]
- GLUL (120243229): glutamine synthetase [K01915; EC 6.3.1.2]
- SLC38A3 (120229374): sodium-coupled neutral amino acid transporter 3 isoform X1 [K13576]
- SLC38A5 (120221018): sodium-coupled neutral amino acid transporter 5 [K14992]

Compounds on the reference map, across all species
L-Glutamate; 2-Oxoglutarate; Succinate; L-Glutamine; Calcium cation; Potassium cation; 4-Aminobutanoate; 3',5'-Cyclic AMP; Cl-

Related pathways
- Citrate cycle (TCA cycle); Alanine, aspartate and glutamate metabolism; Endocytosis; Synaptic vesicle cycle
